Organism: Manihot esculenta

Inferred computationally, by protein orthology, from the curated rice pathway; names of forms and residue numbers follow that pathway's proteins.

Steps in order:

Reaction 1: Serine O-acetyltransferase
Inputs: L-Ser + Ac-CoA
Outputs: OAcSer + CoA-SH
Location: cytosol
Catalyst: Serine O-acetyltransferase, L-serine O-acetyltransferase activity (EC 2.3.1.30)
Where:
  L-Ser = L-serine zwitterion
  Ac-CoA = acetyl-CoA(4-)
  OAcSer = O-acetyl-L-serine
  CoA-SH = coenzyme A(4-)
  Serine O-acetyltransferase = any of LOC110612351, LOC110605233, Homologues of serine acetyltransferase protein (LOC_OS03G08660.1)
  Homologues of serine acetyltransferase protein (LOC_OS03G08660.1) = any of LOC110611917, LOC110600839
Followed by: step 2

Reaction 2: Cysteine synthase
Inputs: OAcSer + H2S
Outputs: L-Cys + CH3COO-
Location: cytosol
Catalyst: Cysteine synthase, cysteine synthase activity (EC 2.5.1.47)
Where:
  H2S = hydrosulfide
  L-Cys = L-cysteine zwitterion
  CH3COO- = acetic acid
  Cysteine synthase = any of Homologues of cysteine synthase (LOC_OS03G53650.1), LOC110624564
  Homologues of cysteine synthase (LOC_OS03G53650.1) = any of LOC110601187, LOC110623513, LOC110620958

Genes (8): LOC110600839, LOC110601187, LOC110605233, LOC110611917, LOC110612351, LOC110620958, LOC110623513, LOC110624564

These steps make up the pathway: Cysteine biosynthesis I
Plant Reactome R-MES-1119331; GO: L-cysteine biosynthetic process (GO:0019344)

Part of: Amino acid biosynthesis